16bestgem Saccharina latissima FEMALE: pyrimidine deoxyribonucleotides de novo biosynthesis I
Organism: Saccharina latissima
8 reactions and 56 genes.

1. CDPREDUCT-RXN
   CDP + a reduced thioredoxin → dCDP + an oxidized thioredoxin + H2O  (cytosol)
   Genes: (S_latissima_F_contig1440_3227_1) or (S_latissima_F_contig50_12600_1) or (S_latissima_F_contig2775_8622_1 and S_latissima_F_contig1497_3517_1 and S_latissima_F_contig208_6280_1) or (S_latissima_F_contig133_2488_1) or (S_latissima_F_contig238_7452_1) or (S_latissima_F_contig1497_3517_1 and S_latissima_F_contig208_6280_1) or (S_latissima_F_contig2775_8622_1) or (S_latissima_F_contig208_6280_1) or (S_latissima_F_contig1497_3517_1) or (S_latissima_F_contig52_12902_1)

2. ATP:nucleoside-diphosphate phosphatransferase
   ATP + dCDP → ADP + dCTP  (cytosol)
   Genes: (S_latissima_F_contig110_871_1) or (S_latissima_F_contig832_16217_1) or (S_latissima_F_contig1357_2632_1) or (S_latissima_F_contig337_10053_1) or (S_latissima_F_contig440_11779_1) or (S_latissima_F_contig313_9570_1) or (S_latissima_F_contig4168_11400_1) or (S_latissima_F_contig2775_8622_1) or (S_latissima_F_contig52_12911_1) or (S_latissima_F_contig869_16547_1) or (S_latissima_F_contig1497_3517_1) or (S_latissima_F_contig318_9668_1) or (S_latissima_F_contig208_6280_1) or (S_latissima_F_contig511_12778_1) or (S_latissima_F_contig440_11779_1 and S_latissima_F_contig318_9668_1) or (S_latissima_F_contig2775_8622_1 and S_latissima_F_contig1497_3517_1 and S_latissima_F_contig208_6280_1) or (S_latissima_F_contig337_10054_1) or (S_latissima_F_contig353_10340_1) or (S_latissima_F_contig323_9804_1) or (S_latissima_F_contig511_12778_1 and S_latissima_F_contig313_9570_1) or (S_latissima_F_contig1497_3517_1 and S_latissima_F_contig208_6280_1)

3. UDPREDUCT-RXN
   UDP + a reduced thioredoxin → dUDP + an oxidized thioredoxin + H2O  (cytosol)
   Genes: (S_latissima_F_contig1440_3227_1) or (S_latissima_F_contig1497_3517_1 and S_latissima_F_contig208_6280_1) or (S_latissima_F_contig133_2488_1) or (S_latissima_F_contig50_12600_1) or (S_latissima_F_contig2775_8622_1) or (S_latissima_F_contig238_7452_1) or (S_latissima_F_contig1497_3517_1) or (S_latissima_F_contig208_6280_1) or (S_latissima_F_contig52_12902_1) or (S_latissima_F_contig2775_8622_1 and S_latissima_F_contig1497_3517_1 and S_latissima_F_contig208_6280_1)

4. ATP:nucleoside-diphosphate phosphatransferase
   dUDP + ATP → ADP + dUTP  (cytosol)
   Genes: (S_latissima_F_contig52_12911_1) or (S_latissima_F_contig511_12778_1 and S_latissima_F_contig313_9570_1) or (S_latissima_F_contig1357_2632_1) or (S_latissima_F_contig440_11779_1 and S_latissima_F_contig318_9668_1) or (S_latissima_F_contig832_16217_1) or (S_latissima_F_contig2775_8622_1 and S_latissima_F_contig1497_3517_1 and S_latissima_F_contig208_6280_1) or (S_latissima_F_contig511_12778_1) or (S_latissima_F_contig110_871_1) or (S_latissima_F_contig1497_3517_1 and S_latissima_F_contig208_6280_1) or (S_latissima_F_contig869_16547_1) or (S_latissima_F_contig2775_8622_1) or (S_latissima_F_contig208_6280_1) or (S_latissima_F_contig4168_11400_1) or (S_latissima_F_contig313_9570_1) or (S_latissima_F_contig318_9668_1) or (S_latissima_F_contig337_10054_1) or (S_latissima_F_contig337_10053_1) or (S_latissima_F_contig440_11779_1) or (S_latissima_F_contig1497_3517_1) or (S_latissima_F_contig353_10340_1) or (S_latissima_F_contig323_9804_1)

5. nucleotide diphosphatase
   dUTP + H2O → H+ + dUMP + diphosphate  (cytosol)
   Genes: (S_latissima_F_contig24_7511_1) or (S_latissima_F_contig1517_3632_1 and S_latissima_F_contig1517_3631_1 and S_latissima_F_contig2549_7982_1) or (S_latissima_F_contig254_7971_1) or (S_latissima_F_contig347_10237_1) or (S_latissima_F_contig1962_5748_1) or (S_latissima_F_contig89_16726_1) or (S_latissima_F_contig445_11836_1) or (S_latissima_F_contig1962_5749_1 and S_latissima_F_contig1962_5750_1) or (S_latissima_F_contig1126_1052_1) or (S_latissima_F_contig395_11032_1) or (S_latissima_F_contig157_3930_1) or (S_latissima_F_contig396_11047_1) or (S_latissima_F_contig390_10947_1) or (S_latissima_F_contig139_2875_1) or (S_latissima_F_contig6_13759_1) or (S_latissima_F_contig512_12787_1) or (S_latissima_F_contig3130_9576_1) or (S_latissima_F_contig1730_4752_1) or (S_latissima_F_contig1039_355_1) or (S_latissima_F_contig253_7935_1) or (S_latissima_F_contig1962_5749_1) or (S_latissima_F_contig1517_3631_1)

6. 5,10-Methylenetetrahydrofolate:dUMP C-methyltransferase
   a 5,10-methylenetetrahydrofolate + dUMP → dTMP + a 7,8-dihydrofolate  (cytosol)
   Genes: (S_latissima_F_contig576_13530_1) or (S_latissima_F_contig889_16723_1) or (S_latissima_F_contig2036_6140_1 and S_latissima_F_contig1124_1029_1) or (S_latissima_F_contig1283_2141_1) or (S_latissima_F_contig804_15918_1 and S_latissima_F_contig356_10392_1) or (S_latissima_F_contig1124_1029_1) or (S_latissima_F_contig804_15918_1) or (S_latissima_F_contig2036_6140_1) or (S_latissima_F_contig1519_3638_1)

7. ATP:dTMP phosphotransferase
   ATP + dTMP → ADP + dTDP  (cytosol)
   Genes: (S_latissima_F_contig144_3206_1) or (S_latissima_F_contig2_5939_1) or (S_latissima_F_contig2036_6146_1)

8. ATP:nucleoside-diphosphate phosphatransferase
   ATP + dTDP → dTTP + ADP  (cytosol)
   Genes: (S_latissima_F_contig511_12778_1) or (S_latissima_F_contig313_9570_1) or (S_latissima_F_contig2775_8622_1) or (S_latissima_F_contig1357_2632_1) or (S_latissima_F_contig110_871_1) or (S_latissima_F_contig52_12911_1) or (S_latissima_F_contig869_16547_1) or (S_latissima_F_contig440_11779_1 and S_latissima_F_contig318_9668_1) or (S_latissima_F_contig832_16217_1) or (S_latissima_F_contig208_6280_1) or (S_latissima_F_contig4168_11400_1) or (S_latissima_F_contig1497_3517_1 and S_latissima_F_contig208_6280_1) or (S_latissima_F_contig318_9668_1) or (S_latissima_F_contig337_10054_1) or (S_latissima_F_contig337_10053_1) or (S_latissima_F_contig440_11779_1) or (S_latissima_F_contig1497_3517_1) or (S_latissima_F_contig2775_8622_1 and S_latissima_F_contig1497_3517_1 and S_latissima_F_contig208_6280_1) or (S_latissima_F_contig353_10340_1) or (S_latissima_F_contig323_9804_1) or (S_latissima_F_contig511_12778_1 and S_latissima_F_contig313_9570_1)

Genes: S_latissima_F_contig1440_3227_1, S_latissima_F_contig50_12600_1, S_latissima_F_contig2775_8622_1, S_latissima_F_contig1497_3517_1, S_latissima_F_contig208_6280_1, S_latissima_F_contig133_2488_1, S_latissima_F_contig238_7452_1, S_latissima_F_contig52_12902_1, S_latissima_F_contig110_871_1, S_latissima_F_contig832_16217_1, S_latissima_F_contig1357_2632_1, S_latissima_F_contig337_10053_1, S_latissima_F_contig440_11779_1, S_latissima_F_contig313_9570_1, S_latissima_F_contig4168_11400_1, S_latissima_F_contig52_12911_1, S_latissima_F_contig869_16547_1, S_latissima_F_contig318_9668_1, S_latissima_F_contig511_12778_1, S_latissima_F_contig337_10054_1, S_latissima_F_contig353_10340_1, S_latissima_F_contig323_9804_1, S_latissima_F_contig144_3206_1, S_latissima_F_contig2_5939_1, S_latissima_F_contig2036_6146_1, S_latissima_F_contig24_7511_1, S_latissima_F_contig1517_3632_1, S_latissima_F_contig1517_3631_1, S_latissima_F_contig2549_7982_1, S_latissima_F_contig254_7971_1, S_latissima_F_contig347_10237_1, S_latissima_F_contig1962_5748_1, S_latissima_F_contig89_16726_1, S_latissima_F_contig445_11836_1, S_latissima_F_contig1962_5749_1, S_latissima_F_contig1962_5750_1, S_latissima_F_contig1126_1052_1, S_latissima_F_contig395_11032_1, S_latissima_F_contig157_3930_1, S_latissima_F_contig396_11047_1, S_latissima_F_contig390_10947_1, S_latissima_F_contig139_2875_1, S_latissima_F_contig6_13759_1, S_latissima_F_contig512_12787_1, S_latissima_F_contig3130_9576_1, S_latissima_F_contig1730_4752_1, S_latissima_F_contig1039_355_1, S_latissima_F_contig253_7935_1, S_latissima_F_contig576_13530_1, S_latissima_F_contig889_16723_1, S_latissima_F_contig2036_6140_1, S_latissima_F_contig1124_1029_1, S_latissima_F_contig1283_2141_1, S_latissima_F_contig804_15918_1, S_latissima_F_contig356_10392_1, S_latissima_F_contig1519_3638_1